# beta-Lactam resistance - Thiomicrospira sp. S5
KEGG pathway thio01501
Organism: Thiomicrospira sp. S5 (Prokaryotes > Bacteria > other Gammaproteobacteria > Thiomicrospira)
Projected from a reference pathway through KEGG orthologs, so not all of it need apply to this organism.
Class: Human Diseases > Drug resistance: antimicrobial

Interactions and regulation (reference wiring, genes placed by orthology)
* beta-lactamase [oxa] inhibits beta-Lactam antibiotics.
* beta-Lactam antibiotics inhibits AYJ59_01705 [mrcA], AYJ59_05185 [mrdA], AYJ59_10345 [ftsI] and the complex of AYJ59_02035 [acrB] group (AYJ59_02035 [acrB], AYJ59_05675 [acrB], AYJ59_08575 [acrB], AYJ59_10925 [acrB]) + AYJ59_02030 [acrA] group (AYJ59_02030 [acrA], AYJ59_05680 [acrA], AYJ59_08580 [acrA], AYJ59_10930 [acrA]) + AYJ59_04410 [tolC] group (AYJ59_04410 [tolC], AYJ59_06725 [tolC], AYJ59_10935 [tolC], AYJ59_00880 [oprM]).

Genes
* AYJ59_06765: beta-hexosaminidase [K01207; EC 3.2.1.52]
* AYJ59_02030: efflux transporter periplasmic adaptor subunit [K03585]
* AYJ59_05680: efflux transporter periplasmic adaptor subunit [K03585]
* AYJ59_08580: hypothetical protein [K03585]
* AYJ59_10930: efflux transporter periplasmic adaptor subunit [K03585]
* AYJ59_02035: multidrug transporter AcrB [K18138]
* AYJ59_05675: multidrug transporter [K18138]
* AYJ59_08575: RND transporter [K18138]
* AYJ59_10925: transporter [K18138]
* AYJ59_00880: RND transporter [K18139]
* AYJ59_04410: hypothetical protein [K12340]
* AYJ59_06725: type I secretion protein TolC [K12340]
* AYJ59_10935: transporter [K12340]
* AYJ59_01705: peptidase [K05366; EC 2.4.99.28, 3.4.16.4]
* AYJ59_05185: penicillin-binding protein 2 [K05515; EC 3.4.16.4]
* AYJ59_10345: peptidoglycan glycosyltransferase [K03587; EC 3.4.16.4]
* AYJ59_07620: class
* beta-lactamase: beta-lactamase class D [K17838; EC 3.5.2.6]
* [EC:3.5.2.6]
